Pathway: Galactose metabolism - Candidatus Campbellbacteria bacterium GW2011_OD1_34_28
KEGG pathway cgw00052
Organism: Candidatus Campbellbacteria bacterium GW2011_OD1_34_28 (Prokaryotes > Bacteria > Bacteria incertae sedis > Bacteria candidate phyla)
Genes are placed on KEGG's reference pathway by orthology. The organism may not use every step.
Only part of this genome's gene assignments is listed here.
Class: Metabolism > Carbohydrate metabolism

## Reactions
- UDP-alpha-D-galactose <=> UDP-glucose. UDP-glucose <=> UDP-alpha-D-galactose (R00291, EC 5.1.3.2). Catalysed by UDP-glucose 4-epimerase: UR58_C0001G0084.
